MapMan bin: Protein biosynthesis > ribosome biogenesis > large ribosomal subunit (LSU) > LSU processome > 60S ribosomal subunit cytoplasmic maturation > maturation factor (GDP1)
Species: Sorghum bicolor
Database: MapMan bin assignment (PLAZA 5.0)
Identifier: 17.1.2.2.3.7
Parent bin: Protein biosynthesis > ribosome biogenesis > large ribosomal subunit (LSU) > LSU processome > 60S ribosomal subunit cytoplasmic maturation

Genes assigned to this bin (1):
- LOC8061454 (PIN2/TERF1-interacting telomerase inhibitor 1)
